Organism: Mus musculus
Source: Rat Genome Database disease ontology annotations
Evidence codes: ISO sequence orthology

Genes annotated directly (1):
- Dpysl5 (dihydropyrimidinase-like 5): ISO from OMIM; ISO from ClinVar PMID:25741868

Disease: Ritscher-Schinzel Syndrome 4
Characterized by a constellation of congenital anomalies, including dysmorphic craniofacial features and structural brain anomalies, such as Dandy-Walker malformation, hindbrain malformations, or agenesis of the corpus callosum, associated with global developmental delay and impaired intellectual development. Caused by heterozygous mutation in the DPYSL5 gene on chromosome 2p23. (OMIM)
Identifier: DOID:9007567
Synonyms: DPYSL5-RELATED DISORDER; RTSC4
Parent terms: is a Ritscher-Schinzel syndrome
